# Coenzyme metabolism > prenylquinone biosynthesis > solanesyl diphosphate synthase activities

Organism: Lactuca sativa
Source: MapMan bin assignment (PLAZA 5.0)

Coenzyme metabolism > prenylquinone biosynthesis > solanesyl diphosphate synthase activities > trans-long-chain prenyl diphosphate synthase (PPPS) (1):
- Lsat_1_v5_gn_7_49040

Identifier: 7.8.2
Parent bin: Coenzyme metabolism > prenylquinone biosynthesis
Child terms with annotated genes: Coenzyme metabolism > prenylquinone biosynthesis > solanesyl diphosphate synthase activities > trans-long-chain prenyl diphosphate synthase (PPPS) (1)
